Pathway: Starch and sucrose metabolism - Corynebacterium accolens
KEGG pathway cacc00500
Organism: Corynebacterium accolens (Prokaryotes > Bacteria > Actinomycetota > Corynebacterium)
Genes are placed on KEGG's reference pathway by orthology. The organism may not use every step.
Class: Metabolism > Carbohydrate metabolism

[Reactions]
- D-Glucose 1-phosphate => UDP-glucose. UTP + D-Glucose 1-phosphate <=> Diphosphate + UDP-glucose (R00289, EC 2.7.7.9). Catalysed by UTP--glucose-1-phosphate uridylyltransferase: gtaB (CACC_04195).
- D-Glucose => D-Glucose 6-phosphate. ATP + D-Glucose <=> ADP + D-Glucose 6-phosphate (R00299, EC 2.7.1.2). Catalysed by glucokinase: glkA1 (CACC_08310), glkA2 (CACC_10935).
- D-Glucose 6-phosphate <=> D-Fructose 6-phosphate (R00771, EC 5.3.1.9). Catalysed by glucose-6-phosphate isomerase: pgi (CACC_04050).
- UDP-glucose + D-Glucose 6-phosphate => alpha,alpha'-Trehalose 6-phosphate. UDP-glucose + alpha-D-Glucose 6-phosphate <=> UDP + alpha,alpha'-Trehalose 6-phosphate (R02737, EC 2.4.1.15). Catalysed by trehalose 6-phosphate synthase: otsA (CACC_10080).
- alpha,alpha'-Trehalose 6-phosphate => alpha,alpha-Trehalose. alpha,alpha'-Trehalose 6-phosphate + H2O <=> alpha,alpha-Trehalose + Orthophosphate (R02778, EC 3.1.3.12). Catalysed by trehalose 6-phosphate phosphatase: otsB (CACC_10090).
- Starch <=> Dextrin + Maltose (R02112, EC 3.2.1.1). Catalysed by maltose alpha-D-glucosyltransferase / alpha-amylase: treS (CACC_03125).
- Maltose <=> alpha,alpha-Trehalose (R01557, EC 5.4.99.16). Catalysed by maltose alpha-D-glucosyltransferase / alpha-amylase: treS.
- Maltodextrin => Maltose. Maltodextrin + H2O <=> Maltose (R11262, EC 3.2.1.1). Catalysed by maltose alpha-D-glucosyltransferase / alpha-amylase: treS.
- Sucrose => D-Glucose + D-Fructose. Sucrose + H2O <=> D-Fructose + D-Glucose (R00801, EC 3.2.1.26). Catalysed by beta-fructofuranosidase: scrB (CACC_04930).
- Sucrose 6-phosphate => D-Fructose + D-Glucose 6-phosphate. Sucrose 6-phosphate + H2O <=> D-Fructose + D-Glucose 6-phosphate (R03921, EC 3.2.1.26). Catalysed by beta-fructofuranosidase: scrB.
